# Phosphotransferase system (PTS) - Clostridium autoethanogenum
KEGG pathway cah02060
Organism: Clostridium autoethanogenum (Prokaryotes > Bacteria > Clostridia > Clostridium)
Genes are placed on KEGG's reference pathway by orthology. The organism may not use every step.
Class: Environmental Information Processing > Membrane transport

The phosphoenolpyruvate (PEP)-dependent phosphotransferase system (PTS) is a major mechanism used by bacteria for uptake of carbohydrates, particularly hexoses, hexitols, and disaccharides, where the source of energy is from PEP. The PTS consists of two general components, enzyme I (EI) and histidine phosphocarrier protein (HPr), and of membrane-bound sugar specific permeases (enzymes II). Each enzyme II (EII) complex consists of one or two hydrophobic integral membrane domains (domains C and D) and two hydrophilic domains (domains A and B). EII complexes may exist as distinct proteins or as a single multidomain protein. The PTS catalyzes the uptake of carbohydrates and their conversion into their respective phosphoesters during transport. There are four successive phosphoryl transfers in the PTS. Initial autophosphorylation of EI, using PEP as a substrate, is followed by transfer of the phosphoryl group from EI to HPr. EIIA catalyzes the self-phosphoryl transfer from HPr after which the phosphoryl group is transferred to histidine or cysteine residues of EIIB. The sugar is transported through the membrane-bound EIIC and is phosphorylated by the appropriate sugar-specific EIIB.

[Interactions and regulation (reference wiring, genes placed by orthology)]
* ptsP activates CAETHG_3418 [ptsH] by phosphorylation.
* CAETHG_3418 [ptsH] activates CAETHG_0142 [fruA]/CAETHG_0676 [fruB] by phosphorylation.
* pfkB is linked to beta-D-Fructose 1,6-bisphosphate (relation type not given).

[Genes]
* ptsP (CAETHG_1896): phosphoenolpyruvate--protein phosphotransferase [K08483; EC 2.7.3.9]
* CAETHG_3418: HPr family phosphocarrier protein [K02784]
* CAETHG_0142: fructose-specific PTS transporter subunit EIIC [K02770; EC 2.7.1.202]
* CAETHG_0676: fructose PTS transporter subunit IIA [K02768; EC 2.7.1.202]
* pfkB (CAETHG_0143): 1-phosphofructokinase [K00882; EC 2.7.1.56]
